EMBL GEMs Solemya velum gill symbiont WH: Citric Acid Cycle
Organism: Solemya velum gill symbiont WH
12 reactions and 14 genes.
The model file names no subsystems; reactions are grouped by the subsystem or pathway that their identifiers have in BiGG, VMH, KEGG or MetaCyc, so a group may be only a fragment of its pathway.

- CoA + S Succinyldihydrolipoamide -> Succinyl-CoA + Dihydrolipoamide in the cytosol. Oxoglutarate dehydrogenase (dihydrolipoamide S-succinyltransferase) (EC 2.3.1.61), encoded by WP_043115358.1.
- ATP + CoA + Succinate <-> ADP + Phosphate + Succinyl-CoA in the cytosol. Succinyl-CoA synthetase (ADP-forming) (EC 6.2.1.5), encoded by WP_043115968.1 and sucC [WP_043115969_1].
- Fumarate + H2O <-> L-Malate in the cytosol. Fumarase (EC 4.2.1.2), encoded by BOW06_RS05875 [WP_043115184_1].
- L-Malate + Ubiquinone-8 -> Oxaloacetate + Ubiquinol-8 in the cytosol. Malate dehydrogenase (ubiquinone 8 as acceptor), encoded by WP_052132310.1.
- Acetyl-CoA + H2O + Oxaloacetate -> Citrate + CoA + H+ in the cytosol. Citrate synthase (EC 2.3.3.3), encoded by BOW06_RS02060 [WP_043116416_1].
- Citrate <-> Isocitrate in the cytosol. Aconitase (EC 4.2.1.3), encoded by acnB [WP_043115158_1].
- Cis-Aconitate + H2O <-> Isocitrate in the cytosol. Aconitase (half-reaction B, Isocitrate hydro-lyase) (EC 4.2.1.3), encoded by acnB [WP_043115158_1].
- Isocitrate + NADP+ <-> 2-Oxoglutarate + CO2 + NADPH in the cytosol. Isocitrate dehydrogenase (NADP) (EC 1.1.1.42), encoded by icd [WP_043115815_1].
- 2-Oxoglutarate + CoA + NAD+ -> CO2 + NADH + Succinyl-CoA in the cytosol. 2-Oxogluterate dehydrogenase (EC 2.3.1.61), encoded by WP_043115358.1 and WP_043115360.1 and WP_043115822.1.
- Citrate <-> Cis-Aconitate + H2O in the cytosol. Aconitase (half-reaction A, Citrate hydro-lyase) (EC 4.2.1.3), encoded by acnB [WP_043115158_1].
- L-Malate + Menaquinone 8 -> Menaquinol 8 + Oxaloacetate in the cytosol. Malate dehydrogenase (menaquinone 8 as acceptor), encoded by WP_052132310.1.
- FADH2 + Fumarate -> FAD + Succinate in the cytosol. Succinate dehydrogenase (EC 1.3.5.1), encoded by sdhC [WP_043115148_1] and sdhA [WP_043115150_1] and BOW06_RS12170 [WP_043116488_1] and WP_078452888.1.